Betaine biosynthesis via choline pathway in Malurus elegans

Class: Amine and polyamine biosynthesis. Proteins placed by automatic annotation (unreviewed entries).

Sub-pathway: betaine aldehyde from choline (cytochrome c reductase route)
Step 1 of 1: choline dehydrogenase (EC 1.1.99.1). Genes: Chdh (MALELE_R10610, A0A7K6G932)
  choline + A = betaine aldehyde + AH2 [RHEA:17433]
